MapMan bin: Photosynthesis > photophosphorylation > ATP synthase complex > membrane CF0 subcomplex
Species: Triticum dicoccoides
Database: MapMan bin assignment (PLAZA 5.0)
Identifier: 1.1.9.1
Parent bin: Photosynthesis > photophosphorylation > ATP synthase complex
Child terms with annotated genes: Photosynthesis > photophosphorylation > ATP synthase complex > membrane CF0 subcomplex > subunit a (5); Photosynthesis > photophosphorylation > ATP synthase complex > membrane CF0 subcomplex > subunit b (2); Photosynthesis > photophosphorylation > ATP synthase complex > membrane CF0 subcomplex > subunit b_ (2); Photosynthesis > photophosphorylation > ATP synthase complex > membrane CF0 subcomplex > subunit c (1)

Photosynthesis > photophosphorylation > ATP synthase complex > membrane CF0 subcomplex > subunit a (5):
- TRIDC5BG008810
- TRIDC2AG050470
- TRIDC1AG006930
- TRIDC4AG024130
- TRIDC7AG073460

Photosynthesis > photophosphorylation > ATP synthase complex > membrane CF0 subcomplex > subunit b (2):
- TRIDC3BG001790
- TRIDC7AG073480

Photosynthesis > photophosphorylation > ATP synthase complex > membrane CF0 subcomplex > subunit b_ (2):
LOC119285301, LOC119290796

Photosynthesis > photophosphorylation > ATP synthase complex > membrane CF0 subcomplex > subunit c (1):
TRIDC4AG024120
